Organism: Zea mays
Source: MapMan bin assignment (MapMan store resource 537)

Genes assigned to this bin (3):
- LOC100501407 (kinesin-like protein KIN-UB)
- LOC103631734 (kinesin-like protein KIN-UA)
- LOC103638112 (kinesin-like protein KIN-UB)

MapMan bin: Cytoskeleton organisation > microtubular network > Kinesin microtubule-based motor protein activities > motor protein (Kinesin-U)
Identifier: 20.1.3.13
Parent bin: Cytoskeleton organisation > microtubular network > Kinesin microtubule-based motor protein activities
